# Phytohormone action > signalling peptides > NCRP (non-cysteine-rich-peptide) category > GLV/RGF/CLEL-peptide activity > RGF-peptide receptor (RGFR)

Organism: Lactuca sativa
Source: MapMan bin assignment (PLAZA 5.0)

Genes assigned to this bin (5):
Lsat_1_v5_gn_6_101281, Lsat_1_v5_gn_4_76040, Lsat_1_v5_gn_9_12880, Lsat_1_v5_gn_0_4801, Lsat_1_v5_gn_5_2281

Identifier: 11.10.1.8.2
Parent bin: Phytohormone action > signalling peptides > NCRP (non-cysteine-rich-peptide) category > GLV/RGF/CLEL-peptide activity
